L-proline degradation into L-glutamate in Lutibacter agarilyticus

Class: Amino-acid degradation. Proteins placed by automatic annotation (unreviewed entries).

Sub-pathway: L-glutamate from L-proline
Step 2 of 2: L-glutamate gamma-semialdehyde dehydrogenase (EC 1.2.1.88). Genes: SAMN06265371_105132 (A0A238X9T2)
  L-glutamate 5-semialdehyde + NAD(+) + H2O = L-glutamate + NADH + 2 H(+) [RHEA:30235]
